Phenylpropanoid biosynthesis, initial reactions

Organism: Amborella trichopoda
Source: Plant Reactome R-ATR-1119582; GO: coumarin biosynthetic process (GO:0009805)

Inferred computationally, by protein orthology, from the curated rice pathway; names of forms and residue numbers follow that pathway's proteins.

Parent pathway: Secondary metabolism

Steps in order:

(1) Phenylalanine ammonia-lyase
Inputs: L-Phe
Outputs: NH3 + trans-cinnamate
Takes place in: cytosol
Catalysed by: LOC18995827, phenylalanine ammonia-lyase activity (EC 4.3.1.24)
Where:
  L-Phe = L-phenylalanine zwitterion
  trans-cinnamate = trans-cinnamic acid
Follows, from another pathway: aromatic amino acid transferase (in Phenylalanine biosynthesis I)
Leads to: step 2

(2) Trans-cinnamate 4-monooxygenase
Inputs: trans-cinnamate + O2 + NADPH + H+
Outputs: H2O + NADP+ + 4-coumarate
Takes place in: cytosol
Catalysed by: C4H, trans-cinnamate 4-monooxygenase activity (EC 1.14.14.91)
Where:
  4-coumarate = trans-4-coumaric acid

Members (2): C4H, LOC18995827